Organism: Paraburkholderia lacunae. Proteins placed by automatic annotation (unreviewed entries).

Sub-pathway: 1-deoxy-D-xylulose 5-phosphate from D-glyceraldehyde 3-phosphate and pyruvate
Step 1 of 1: 1-deoxy-D-xylulose-5-phosphate synthase (EC 2.2.1.7). Genes: dxs (DLM46_24420, A0A370N3D8)
  D-glyceraldehyde 3-phosphate + pyruvate + H(+) = 1-deoxy-D-xylulose 5-phosphate + CO2 [RHEA:12605]

Pathway: 1-deoxy-D-xylulose 5-phosphate biosynthesis (metabolic intermediate biosynthesis) in Paraburkholderia lacunae.
